Regulon: AALP_AA6G101600 targets
Species: Arabis alpina
Database: PlantRegMap
Method: promoter motif matches that lie in conserved elements or pass the FunTFBS conservation filter

Targets with a functional binding site (FunTFBS) (16):
AALP_AA5G005500, AALP_AA5G244900, AALP_AA2G045800, AALP_AA3G287800, AALP_AAs65934U000400, AALP_AA8G329000, AALP_AA8G006100, AALP_AA4G027300, AALP_AA3G169400, AALP_AA5G003300, AALP_AA8G111100, AALP_AA2G132700, AALP_AA5G210500, AALP_AA8G517400, AALP_AA8G265600, AALP_AA3G314600

Targets with a motif in a conserved element (39):
AALP_AA8G344300, AALP_AA8G455300, AALP_AA1G045900, AALP_AA8G250800, AALP_AA2G000400, AALP_AA8G250900, AALP_AA7G252000, AALP_AA1G309400, AALP_AA6G206400, AALP_AA2G091100, AALP_AA7G267600, AALP_AA4G002200, AALP_AA3G076500, AALP_AA6G213000, AALP_AA4G044200, AALP_AA1G204200, AALP_AA4G262900, AALP_AA3G362300, AALP_AA1G046000, AALP_AA3G219800, AALP_AA6G086200, AALP_AA5G118000, AALP_AA7G190400, AALP_AAs68488U000300, AALP_AA8G360200,
AALP_AAs65132U000200, AALP_AA3G076600, AALP_AA2G214300, AALP_AA3G282700, AALP_AA3G009200, AALP_AA1G294900, AALP_AA1G241000, AALP_AA8G070700, AALP_AAs39369U000100, AALP_AA1G041400, AALP_AA2G009400, AALP_AA4G002100, AALP_AA1G230400, AALP_AA3G009300
